MapMan bin: Protein homeostasis > ubiquitin-proteasome system > 26S proteasome > 20S core particle > beta-type components > component beta type-7
Species: Zoysia japonica ssp. nagirizaki
Database: MapMan bin assignment (PLAZA 5.0)
Identifier: 19.2.5.1.2.7
Parent bin: Protein homeostasis > ubiquitin-proteasome system > 26S proteasome > 20S core particle > beta-type components

Genes assigned to this bin (2):
- Zjn_sc00050.1.g02230.1.am.mkhc
- Zjn_sc00107.1.g00440.1.am.mkhc
